Pentose phosphate pathway in Streptococcus criceti HS-6

Class: Carbohydrate degradation. Proteins placed by automatic annotation (unreviewed entries).

Sub-pathway: D-ribose 5-phosphate from D-ribulose 5-phosphate (non-oxidative stage)
Step 1 of 1: ribose-5-phosphate isomerase (EC 5.3.1.6). Genes: rpiA (STRCR_1923, G5JR38)
  aldehydo-D-ribose 5-phosphate = D-ribulose 5-phosphate [RHEA:14657]
